Peroxisome - Klebsiella variicola DSM 15968
KEGG pathway kvq04146
Organism: Klebsiella variicola DSM 15968 (Prokaryotes > Bacteria > Enterobacteria > Klebsiella)
The steps and any description are KEGG's general ones. This genome's genes are matched to them by orthology.
Class: Cellular Processes > Transport and catabolism

## Genes
- SP68_05300: long-chain-fatty-acid--CoA ligase [K01897; EC 6.2.1.3]
- nudC (SP68_16010): NADH pyrophosphatase [K03426; EC 3.6.1.22]
- SP68_24265: NADP-dependent isocitrate dehydrogenase [K00031; EC 1.1.1.42]
- SP68_04085: catalase [K03781; EC 1.11.1.6]
- SP68_25200: catalase HPII [K03781; EC 1.11.1.6]
- SP68_03455: superoxide dismutase [K04565; EC 1.15.1.1]
- SP68_03505: superoxide dismutase [K04564; EC 1.15.1.1]
- SP68_15225: superoxide dismutase [K04564; EC 1.15.1.1]
